Organism: Trifolium pratense
Source: MapMan bin assignment (PLAZA 5.0)

Genes assigned to this bin (1):
- TPR.G35901

MapMan bin: Coenzyme metabolism > tetrapyrrol biosynthesis > protoporphyrin IX formation > coproporphyrinogen III oxidase activities > oxygen-dependent coproporphyrinogen III oxidase (HemF)
Identifier: 7.12.4.2.1
Parent bin: Coenzyme metabolism > tetrapyrrol biosynthesis > protoporphyrin IX formation > coproporphyrinogen III oxidase activities
